Weissella cibaria CMU
=====================

Carbohydrate-active enzymes of this genome, by CAZy family (locus or protein name [GenBank protein]).
Taxonomy ID: 137591
Lineage: cellular organisms; Bacteria; Bacillati; Bacillota; Bacilli; Lactobacillales; Lactobacillaceae; Weissella
Glycoside Hydrolases (GH) in 29 proteins; GlycosylTransferases (GT) in 34 proteins; Carbohydrate Esterases (CE) in 1 proteins; Carbohydrate-Binding Modules (CBM) in 10 proteins

GH1
  AUC65_02124 (Bgla_5) [APU63874.1]
  AUC65_02206 (Bglh_3) (fragment) [APU63946.1]
  AUC65_02123 (Bgla_4) [APU63873.1]
  AUC65_02034 (BglB) [APU63792.1]
  AUC65_00081 (Bglh_1) [APU61930.1]
  AUC65_00832 (Bgla_2) [APU62644.1]
  AUC65_01205 (Bgla_3) [APU62995.1]
  AUC65_00829 (Bgla_1) [APU62641.1]
  AUC65_02207 (Bglh_4) (fragment) [APU63947.1]
  AUC65_01811 (Bglh_2) [APU63584.1]
GH2
  AUC65_01215 (LacL) [APU63005.1]
GH3
  AUC65_00529 (Xyl3A) [APU62362.1]
GH8
  AUC65_00265 [APU62109.1]
GH13
  AUC65_00464 (MalL) [APU62299.1]
  AUC65_02169 (ApU) (fragment) [APU63909.1]
GH25
  AUC65_01350 (Toxa_4) [APU63140.1]
GH31
  AUC65_02054 (YicI) [APU63812.1]
GH32
  AUC65_01049 (ScrB) [APU62840.1]
GH43
  AUC65_00243 [APU62087.1]
GH43+CBM91
  AUC65_02189 (XynB) [APU63929.1]
GH65
  AUC65_01764 (MalP) [APU63540.1]
GH70
  glucansucrase (DsrwC) [ACK38203.1]
  AUC65_01128 (GtfC) [APU62919.1]
GH73
  AUC65_01340 (Lytg_2) [APU63130.1]
  AUC65_01147 [APU62938.1]
  AUC65_00684 (Lytg_1) [APU62497.1]
GH170
  AUC65_02179 [APU63919.1]
GHnc
  AUC65_01331 [APU63121.1]
GT2
  AUC65_00264 (Pgac_1) [APU62108.1]
  AUC65_01338 (CsbB) [APU63128.1]
  AUC65_02130 (Epsj_5) [APU63880.1]
  AUC65_00192 [APU62041.1]
  AUC65_00281 (Epsj_3) [APU62125.1]
  AUC65_00736 (Pgac_2) [APU62549.1]
  AUC65_00280 (Epsh_1) [APU62124.1]
  AUC65_01297 (Epsj_4) [APU63087.1]
  AUC65_00276 (Epsj_1) [APU62120.1]
  AUC65_00279 (WbbD) [APU62123.1]
  AUC65_01336 (Glft1) [APU63126.1]
  AUC65_01300 (Epsh_2) [APU63090.1]
  AUC65_00278 (Epsj_2) [APU62122.1]
  AUC65_01335 [APU63125.1]
GT4
  AUC65_01794 (Tage_2) [APU63567.1]
  AUC65_02088 (Gtf1_5) [APU63838.1]
  AUC65_02025 (PglH) [APU63783.1]
  AUC65_00595 (Gtf1_1) [APU62427.1]
  AUC65_01302 (EpsD) [APU63092.1]
  AUC65_01792 (Gtf1_4) [APU63565.1]
  AUC65_01590 (MgS) [APU63367.1]
  AUC65_01589 (CpoA) [APU63366.1]
  AUC65_00785 (Tage_1) [APU62598.1]
  AUC65_02087 (Tage_3) [APU63837.1]
GT5
  AUC65_02171 (GlgA) [APU63911.1]
GT28
  AUC65_00749 (MurG) [APU62562.1]
GT35
  AUC65_02170 (GlgP) [APU63910.1]
GT51
  AUC65_00098 (Pona_1) [APU61947.1]
  AUC65_01164 (Pona_2) [APU62954.1]
  AUC65_01390 (PbpF) [APU63180.1]
GT111
  AUC65_01344 [APU63134.1]
GT113
  AUC65_01790 (WbbI) [APU63563.1]
GT119
  AUC65_01113 (FtsW) [APU62904.1]
  AUC65_01906 (RodA) [APU63669.1]
CE9
  AUC65_01896 (NagA) [APU63660.1]
CBM48+GH13
  AUC65_02174 (GlgB) [APU63914.1]
CBM50
  AUC65_00695 (Isaa_1) [APU62508.1]
  AUC65_00810 (MepH) [APU62623.1]
  AUC65_01678 (Isaa_3) [APU63455.1]
  AUC65_01370 (Isaa_2) [APU63160.1]
  AUC65_00514 [APU62348.1]
  AUC65_00516 [APU62350.1]
  AUC65_00515 [APU62349.1]
CBM50+CBM50
  AUC65_00488 (Sle1) [APU62322.1]